# Ubiquinone and other terpenoid-quinone biosynthesis - Faecalibacter bovis
KEGG pathway fbo00130
Organism: Faecalibacter bovis (Prokaryotes > Bacteria > Bacteroidota > Faecalibacter)
Genes are placed on KEGG's reference pathway by orthology. The organism may not use every step.
Class: Metabolism > Metabolism of cofactors and vitamins

Menaquinone biosynthesis, chorismate (+ polyprenyl-PP) => menaquinol (module M00116, partly present):
1. Chorismate <=> Isochorismate (R01717, EC 5.4.4.2). Catalysed by isochorismate synthase: J9309_09260.
2. Isochorismate => 2-Succinyl-5-enolpyruvyl-6-hydroxy-3-cyclohexene-1-carboxylate. Isochorismate + 2-Oxoglutarate <=> 2-Succinyl-5-enolpyruvyl-6-hydroxy-3-cyclohexene-1-carboxylate + CO2 (R08165, EC 2.2.1.9). Catalysed by 2-succinyl-5-enolpyruvyl-6-hydroxy-3-cyclohexene-1-carboxylate synthase: menD (J9309_12790).
3. 2-Succinyl-5-enolpyruvyl-6-hydroxy-3-cyclohexene-1-carboxylate => (1R,6R)-6-Hydroxy-2-succinylcyclohexa-2,4-diene-1-carboxylate. Reaction R08166. No gene is listed for this step.
4. (1R,6R)-6-Hydroxy-2-succinylcyclohexa-2,4-diene-1-carboxylate => 2-Succinylbenzoate. Reaction R04031. No gene is listed for this step.
5. 2-Succinylbenzoate => 2-Succinylbenzoyl-CoA. ATP + 2-Succinylbenzoate + CoA <=> AMP + Diphosphate + 2-Succinylbenzoyl-CoA (R04030, EC 6.2.1.26). Catalysed by o-succinylbenzoate---CoA ligase: J9309_05800, J9309_08485.
6. 2-Succinylbenzoyl-CoA <=> 1,4-Dihydroxy-2-naphthoyl-CoA. 2-Succinylbenzoyl-CoA <=> 1,4-Dihydroxy-2-naphthoyl-CoA + H2O (R07263, EC 4.1.3.36). Catalysed by naphthoate synthase: J9309_00315.
7. 1,4-Dihydroxy-2-naphthoyl-CoA => 1,4-Dihydroxy-2-naphthoate. 1,4-Dihydroxy-2-naphthoyl-CoA + H2O <=> 1,4-Dihydroxy-2-naphthoate + CoA (R07262, EC 3.1.2.28). Catalysed by 1,4-dihydroxy-2-naphthoyl-CoA hydrolase: J9309_09255.
8. 1,4-Dihydroxy-2-naphthoate + all-trans-Polyprenyl diphosphate => Demethylmenaquinol. all-trans-Polyprenyl diphosphate + 1,4-Dihydroxy-2-naphthoate <=> Demethylmenaquinol + Diphosphate + CO2 (R10757, EC 2.5.1.74). Catalysed by 1,4-dihydroxy-2-naphthoate polyprenyltransferase: menA (J9309_00275).
9. Demethylmenaquinol => Menaquinol. Demethylmenaquinol + S-Adenosyl-L-methionine <=> Menaquinol + S-Adenosyl-L-homocysteine (R09736, EC 2.1.1.163). Catalysed by demethylmenaquinone methyltransferase / 2-methoxy-6-polyprenyl-1,4-benzoquinol methylase: ubiE (J9309_01190).

Further reactions:
  2-Methoxy-6-all-trans-polyprenyl-1,4-benzoquinol => 5-Methoxy-2-methyl-3-(all-trans-polyprenyl)benzene-1,4-diol. S-Adenosyl-L-methionine + 2-Methoxy-6-all-trans-polyprenyl-1,4-benzoquinol <=> S-Adenosyl-L-homocysteine + 5-Methoxy-2-methyl-3-(all-trans-polyprenyl)benzene-1,4-diol (R09737, EC 2.1.1.201). Catalysed by demethylmenaquinone methyltransferase / 2-methoxy-6-polyprenyl-1,4-benzoquinol methylase: ubiE.
  3-(4-Hydroxyphenyl)pyruvate => Homogentisate. 3-(4-Hydroxyphenyl)pyruvate + Oxygen <=> Homogentisate + CO2 (R02521, EC 1.13.11.27). Catalysed by 4-hydroxyphenylpyruvate dioxygenase: hppD (J9309_10935).
  2-Polyprenyl-6-methoxy-1,4-benzoquinone + S-Adenosyl-L-methionine <=> 2-Polyprenyl-3-methyl-6-methoxy-1,4-benzoquinone + S-Adenosyl-L-homocysteine (R08774). Catalysed by demethylmenaquinone methyltransferase / 2-methoxy-6-polyprenyl-1,4-benzoquinol methylase: ubiE.
